Non-phosphorylated Entner-Doudoroff pathway in Collinsella aerofaciens C11

Genome GCF_003856815.1 (Actinomycetota); 5 of 11 orthologous groups present.

- GntF, Gluconate kinase (COG1070; EC 2.7.1.12): CV096_RS10415 (WP_241154585.1, 295 aa), CV096_RS10420 (WP_241154586.1, 190 aa)
  D-gluconate + ATP = 6-phospho-D-gluconate + ADP + H(+)
- CutA, Glyceraldehyde dehydrogenase large chain (COG1529; EC 1.2.99.8): CV096_RS02760 (WP_124786007.1, 925 aa), CV096_RS05895 (WP_124786280.1, 943 aa)
  D-glyceraldehyde + A + H2O = (R)-glycerate + AH2 + H(+)
- CutB, Glyceraldehyde dehydrogenase medium chain (COG1319; EC 1.2.99.8): CV096_RS05900 (WP_206428076.1, 300 aa)
  D-glyceraldehyde + A + H2O = (R)-glycerate + AH2 + H(+)
- CutC, Glyceraldehyde dehydrogenase small chain (COG2080; EC 1.2.99.8): CV096_RS02760 (WP_124786007.1, 925 aa), CV096_RS05895 (WP_124786280.1, 943 aa)
  D-glyceraldehyde + A + H2O = (R)-glycerate + AH2 + H(+)
- GarK, Glycerate 2-kinase (COG1929; EC 2.7.1.165): CV096_RS09750 (WP_124786622.1, 593 aa)
  (R)-glycerate + ATP = (2R)-2-phosphoglycerate + ADP + H(+)
Not found in this genome: Gdh (COG1063), Gld (COG2303), Gnl (COG3386), GntK (COG3265), Gad (COG4948), GckA (COG2379)
